A KEGG organism pathway
Organism: Heterobasidion irregulare (Eukaryotes > Fungi > Basidiomycetes > Agaricomycetes)
Derived from the reference map by orthology, which does not show that the pathway is active here.
Only part of this genome's gene assignments is listed here.

## Reactions
Cephalosporin C => (7R)-7-(5-Carboxy-5-oxopentanoyl)aminocephalosporinate. Cephalosporin C + H2O + Oxygen <=> (7R)-7-(5-Carboxy-5-oxopentanoyl)aminocephalosporinate + Ammonia + Hydrogen peroxide (R07400, EC 1.4.3.3). Catalysed by D-amino-acid oxidase: HETIRDRAFT_117157, HETIRDRAFT_239418, HETIRDRAFT_307723, HETIRDRAFT_482075.

The pathway described above: Penicillin and cephalosporin biosynthesis - Heterobasidion irregulare
KEGG pathway hir00311
Class: Metabolism > Biosynthesis of other secondary metabolites

Penicillins (Penams) and cephalosporins (cephems) are beta-lactam antibiotics containing 6-aminopenicillanate (6-APA) and 7-aminocephalosporanate (7-ACA) nuclei, respectively. 6-APA and 7-ACA are key intermediates for a variety of semisynthetic penicillin and cephalosporin derivatives. Penicillins are produced only by fungi, while cephalosporins (including cephamycins) are produced by fungi and bacteria. Both antibiotics are synthesized from L-2-aminoadipate, L-cysteine and L-valine through a common pathway. It starts with the condensation of these three amino acids by the non-ribosomal peptide synthetase to form the tripeptide delta-(L-2-aminoadipyl)-L-cysteinyl-D-valine (ACV). The linear ACV tripeptide is then converted to bicyclic isopenicillin N by isopenicillin N synthase, in which the beta-lactam ring is formed. Isopenicillin N is the branch point of penicillin and cephalosporin pathways.
